# Spliceosome - Emys orbicularis (European pond turtle)
KEGG pathway eob03040
Organism: Emys orbicularis (European pond turtle) (Eukaryotes > Animals > Reptiles > Testudines)
Derived from the reference map by orthology, which does not show that the pathway is active here.
Only part of this genome's gene assignments is listed here.
Class: Genetic Information Processing > Transcription

[Genes]
  HSPA8 (135889419): heat shock 70kDa protein 1/6/8 [K03283]
  135892485: heat shock 70kDa protein 1/6/8 [K03283]
  SNW1 (135877399): SNW domain-containing protein 1 [K06063]
  PPIE (135893688): peptidyl-prolyl isomerase E (cyclophilin E) [K09564; EC 5.2.1.8]
  PPIH (135893380): peptidyl-prolyl isomerase H (cyclophilin H) [K09567; EC 5.2.1.8]
  PRPF19 (135877318): pre-mRNA-processing factor 19 [K10599; EC 2.3.2.27]
  SNRPB (135886675): small nuclear ribonucleoprotein B and B' [K11086]
  SNRPD1 (135874112): small nuclear ribonucleoprotein D1 [K11087]
  SNRPD3 (135890324): small nuclear ribonucleoprotein D3 [K11088]
  SNRPA (135892964): U1 small nuclear ribonucleoprotein A [K11091]
  SNRPA1 (135884497): U2 small nuclear ribonucleoprotein A' [K11092]
  SNRPB2 (135875870): U2 small nuclear ribonucleoprotein B'' [K11094]
  SNRPD2 (135892996): small nuclear ribonucleoprotein D2 [K11096]
  SNRPE (135877709): small nuclear ribonucleoprotein E [K11097]
  135880357: small nuclear ribonucleoprotein E [K11097]
  SART1 (135880892): U4/U6.U5 tri-snRNP-associated protein 1 [K11984]
  LSM3 (135881317): U6 snRNA-associated Sm-like protein LSm3 [K12622]
  LSM4 (135894055): U6 snRNA-associated Sm-like protein LSm4 [K12623]
  LSM5 (135874177): U6 snRNA-associated Sm-like protein LSm5 [K12624]
  LSM6 (135879332): U6 snRNA-associated Sm-like protein LSm6 [K12625]
  LSM7 (135894067): U6 snRNA-associated Sm-like protein LSm7 [K12626]
  LSM8 (135893844): U6 snRNA-associated Sm-like protein LSm8 [K12627]
  PRPF4 (135891138): U4/U6 small nuclear ribonucleoprotein PRP4 [K12662]
  PPIL1 (135877041): peptidyl-prolyl cis-trans isomerase-like 1 [K12733; EC 5.2.1.8]
  HNRNPA3 (135885248): heterogeneous nuclear ribonucleoprotein A1/A3 [K12741]
  HNRNPA1 (135892045): heterogeneous nuclear ribonucleoprotein A1/A3 [K12741]
  DDX46 (135882204): ATP-dependent RNA helicase DDX46/PRP5 [K12811; EC 5.6.2.7]
  DDX39B (135887886): ATP-dependent RNA helicase UAP56/SUB2 [K12812; EC 5.6.2.7]
  DHX16 (135888302): pre-mRNA-splicing factor ATP-dependent RNA helicase DHX16 [K12813; EC 5.6.2.6]
  DHX38 (135888922): pre-mRNA-splicing factor ATP-dependent RNA helicase DHX38/PRP16 [K12815; EC 5.6.2.6]
  DHX8 (135894380): ATP-dependent RNA helicase DHX8/PRP22 [K12818; EC 5.6.2.6]
  DHX15 (135879747): pre-mRNA-splicing factor ATP-dependent RNA helicase DHX15/PRP43 [K12820; EC 5.6.2.6]
  PRPF40A (135885882): pre-mRNA-processing factor 40 [K12821]
  TCERG1 (135883103): transcription elongation regulator 1 [K12824]
  SF3A1 (135890256): splicing factor 3A subunit 1 [K12825]
  SF3A2 (135894056): splicing factor 3A subunit 2 [K12826]
  SF3A3 (135893738): splicing factor 3A subunit 3 [K12827]
  SF3B1 (135885844): splicing factor 3B subunit 1 [K12828]
  SF3B3 (135888622): splicing factor 3B subunit 3 [K12830]
  SF3B4 (135892461): splicing factor 3B subunit 4 [K12831]
  SF3B5 (135876516): splicing factor 3B subunit 5 [K12832]
  SF3B6 (135875741): pre-mRNA branch site protein p14 [K12833]
  PHF5A (135884289): PHD finger-like domain-containing protein 5A [K12834]
  DDX42 (135894439): ATP-dependent RNA helicase DDX42 [K12835; EC 5.6.2.7]
  U2AF1 (135876985): splicing factor U2AF 35 kDa subunit [K12836]
  U2AF2 (135893114): splicing factor U2AF 65 kDa subunit [K12837]
  SMNDC1 (135880935): survival of motor neuron-related-splicing factor 30 [K12839]
  RBM17 (135884563): splicing factor 45 [K12840]
  CHERP (135894337): calcium homeostasis endoplasmic reticulum protein [K12841]
  U2SURP (135883354): U2-associated protein SR140 [K12842]
  PRPF3 (135892302): U4/U6 small nuclear ribonucleoprotein PRP3 [K12843]
  PRPF31 (135892990): U4/U6 small nuclear ribonucleoprotein PRP31 [K12844]
  SNU13 (135878073): U4/U6 small nuclear ribonucleoprotein SNU13 [K12845]
  SNRNP27 (135874190): U4/U6.U5 tri-snRNP-associated protein 3 [K12846]
  USP39 (135873297): U4/U6.U5 tri-snRNP-associated protein 2 [K12847]
  ZMAT2 (135883149): U4/U6.U5 tri-snRNP component SNU23 [K12848]
  PRPF38A (135882266): pre-mRNA-splicing factor 38A [K12849]
  PRPF38B (135882509): pre-mRNA-splicing factor 38B [K12850]
  EFTUD2 (135894659): 116 kDa U5 small nuclear ribonucleoprotein component [K12852]
  SNRNP200 (135874794): pre-mRNA-splicing helicase BRR2 [K12854; EC 5.6.2.6]
  PRPF6 (135886486): pre-mRNA-processing factor 6 [K12855]
  PRPF8 (135890684): pre-mRNA-processing factor 8 [K12856]
  DDX23 (135891789): ATP-dependent RNA helicase DDX23/PRP28 [K12858; EC 5.6.2.7]
  CDC5L (135875644): pre-mRNA-splicing factor CDC5/CEF1 [K12860]
  BCAS2 (135877695): pre-mRNA-splicing factor SPF27 [K12861]
  PLRG1 (135879175): pleiotropic regulator 1 [K12862]
  CWC15 (135884999): protein CWC15 [K12863]
  CTNNBL1 (135886604): beta-catenin-like protein 1 [K12864]
  XAB2 (135891768): pre-mRNA-splicing factor SYF1 [K12867]
  ISY1 (135881105): pre-mRNA-splicing factor ISY1 [K12870]
  RBM22 (135882334): pre-mRNA-splicing factor RBM22/SLT11 [K12872]
  BUD31 (135884628): bud site selection protein 31 [K12873]
  AQR (135877481): intron-binding protein aquarius [K12874]
  RBM8A (135892373): RNA-binding protein 8A [K12876]
  MAGOH (135882099): protein mago nashi [K12877]
  THOC1 (135874121): THO complex subunit 1 [K12878]
  THOC2 (135883533): THO complex subunit 2 [K12879]
  THOC3 (135882440): THO complex subunit 3 [K12880]
  ALYREF (135887868): THO complex subunit 4 [K12881]
  NCBP1 (135880171): nuclear cap-binding protein subunit 1 [K12882]
  135883395: nuclear cap-binding protein subunit 2 [K12883]
  NCBP2 (135883635): nuclear cap-binding protein subunit 2 [K12883]
  RBMX (135883227): heterogeneous nuclear ribonucleoprotein G [K12885]
  SRSF1 (135890735): serine/arginine-rich splicing factor 1 [K12890]
  SRSF2 (135887814): serine/arginine-rich splicing factor 2/8 [K12891]
  SRSF3 (135877080): serine/arginine-rich splicing factor 3 [K12892]
  SRSF5 (135877215): serine/arginine-rich splicing factor 4/5/6 [K12893]
  SRSF6 (135886518): serine/arginine-rich splicing factor 4/5/6 [K12893]
  SRSF4 (135893654): serine/arginine-rich splicing factor 4/5/6 [K12893]
  TRA2A (135873338): transformer-2 protein [K12897]
  135883325: transformer-2 protein [K12897]
  EIF4A3 (135875461): ATP-dependent RNA helicase [K13025; EC 5.6.2.7]
  SF1 (135881971): splicing factor 1 [K13095]
  FUS (135877348): RNA-binding protein FUS [K13098]
  SNIP1 (135893795): smad nuclear-interacting protein 1 [K13108]
  THOC5 (135890302): THO complex subunit 5 [K13174]
  THOC6 (135877618): THO complex subunit 6 [K13175]
  THOC7 (135881234): THO complex subunit 7 [K13176]
  135883181: U5 spliceosomal RNA [K14279]
  CASC3 (135894437): protein CASC3 [K14323]
  SRSF9 (135890314): serine/arginine-rich splicing factor 9 [K21123]
  YJU2 (135894043): splicing factor YJU2 [K28527]
